Organism: Paenibacillus sacheonensis. Proteins placed by automatic annotation (unreviewed entries).

Sub-pathway: chorismate from D-erythrose 4-phosphate and phosphoenolpyruvate
Step 2 of 7: 3-dehydroquinate synthase (EC 4.2.3.4). Genes: aroB (GT003_08640, A0A7X4YP47)
  7-phospho-2-dehydro-3-deoxy-D-arabino-heptonate = 3-dehydroquinate + phosphate [RHEA:21968]
Step 3 of 7: 3-dehydroquinate dehydratase (EC 4.2.1.10). Genes: aroQ (GT003_07965, A0A7X4YMA3)
  3-dehydroquinate = 3-dehydroshikimate + H2O [RHEA:21096]
Step 4 of 7: shikimate dehydrogenase (NADP(+)) (EC 1.1.1.25); quinate/shikimate dehydrogenase [NAD(P)(+)] (EC 1.1.1.282); quinate/shikimate dehydrogenase (NAD(+)) (EC 1.1.1.24). Genes: aroE (GT003_10875, A0A7X5C0Q0)
  shikimate + NADP(+) = 3-dehydroshikimate + NADPH + H(+) [RHEA:17737]
  shikimate + NAD(+) = 3-dehydroshikimate + NADH + H(+) [RHEA:17741]
  L-quinate + NAD(+) = 3-dehydroquinate + NADH + H(+) [RHEA:22364]
Step 5 of 7: shikimate kinase (EC 2.7.1.71). Genes: aroK (GT003_10320, A0A7X4YN23), aroK (GT003_19260, A0A7X4YRE3)
  shikimate + ATP = 3-phosphoshikimate + ADP + H(+) [RHEA:13121]
Step 6 of 7: 3-phosphoshikimate 1-carboxyvinyltransferase (EC 2.5.1.19). Genes: aroA (GT003_19265, A0A7X4YTB2)
  3-phosphoshikimate + phosphoenolpyruvate = 5-O-(1-carboxyvinyl)-3-phosphoshikimate + phosphate [RHEA:21256]
Step 7 of 7: chorismate synthase (EC 4.2.3.5). Genes: aroC (GT003_08635, A0A7X4YMD8), aroC (GT003_20095, A0A7X4YRQ6)
  5-O-(1-carboxyvinyl)-3-phosphoshikimate = chorismate + phosphate [RHEA:21020]

Pathway: chorismate biosynthesis (metabolic intermediate biosynthesis) in Paenibacillus sacheonensis.
